Organism: Humulus lupulus
Source: HopCyc enzyme list, placed on PMN pathways by enzyme name (computationally predicted pathway/genome database)

Steps:
1. feruloyl-CoA + 16-hydroxypalmitate => coenzyme A + 16-feruloyloxypalmitate (EC 2.3.1.188)
   enzyme: omega-hydroxypalmitate O-feruloyl transferase, encoded by 002012F.G28, 004168F.G11, 001470F.G22, 001470F.G25, 002012F.G29, 002012F.G31, 001809F.G8, 001720F.G4, 002012F.G30, 007119F.G13, 004818F.G5, 005416F.G3, 008803F.G2, 001470F.G24, 003044F.G2, 000645F.G86, 009251F.G1, 000952F.G14

Genes (18): 002012F.G28, 004168F.G11, 001470F.G22, 001470F.G25, 002012F.G29, 002012F.G31, 001809F.G8, 001720F.G4, 002012F.G30, 007119F.G13, 004818F.G5, 005416F.G3, 008803F.G2, 001470F.G24, 003044F.G2, 000645F.G86, 009251F.G1, 000952F.G14

This is the pathway esterified suberin biosynthesis

Identifier: PWY-7120
Pathway class: Metabolic Clusters; Plant Cell Structures
Linked pathways: 16-hydroxypalmitate -> suberin monomers biosynthesis
Evidence in the reference record: experimental
References: PMID 19759341, 19846769, 17259262

Summary (from the reference record of this pathway):
Suberin is a polymeric plant cell wall constituent mainly found in the epidermal tissues of underground plant parts. Suberin consists of two domains, a polyaromatic and a polyaliphatic domain. The polyaromatics are predominately located within the primary cell wall, and the polyaliphatics are located between the primary cell wall and the plasmalemma. The two domains are supposed to be cross-linked. Esterification of the different aliphatic monomers to the aromatic components and glycerol may be an important means of achieving the cross-linking that is required to form a protective hydrophobic polymeric matrix [PMID 19846769].
